L-phenylalanine biosynthesis in Nocardioides albidus

Class: Amino-acid biosynthesis. Proteins placed by automatic annotation (unreviewed entries).

Sub-pathway: phenylpyruvate from prephenate
Step 1 of 1: prephenate dehydratase (EC 4.2.1.51). Genes: FHP29_08565 (A0A5C4W3N8)
  prephenate + H(+) = 3-phenylpyruvate + CO2 + H2O [RHEA:21648]
